One subsystem of AGORA2 Coprococcus eutactus ERR1022301, a genome-scale metabolic model of Coprococcus eutactus ERR1022301, version 2.01: 16 reactions and 9 genes.

- Arabinotriose + 2 H2O => 3 L-arabinose in the extracellular space. arabinotriose arabinosidase (EC 3.2.1.55), encoded by ERR1022301.contigs.RAST.CDS.1491 or ERR1022301.contigs.RAST.CDS.1587.
- beta-glucans + 199999 H2O => 200000 D-glucose in the extracellular space. beta-glucan degradation, assumed extracellular (EC 3.2.1.74), no gene assigned.
- Galactan (ECMDB21653) + 4 H2O => 4 D-Galactose in the extracellular space. Beta-galactosidase (galactan), assumed extracellular, no gene assigned.
- Carob galactomannan + 999 H2O => 220 D-Galactose + 780 D-Mannose in the extracellular space. Galactomannan degradation, assumed extracellular, no gene assigned.
- Konjac glucomannan + 428 H2O => 286 D-Galactose + 143 D-glucose in the extracellular space. Glucomannan degradation, assumed extracellular, no gene assigned.
- 2 H2O + Kestose (2 fru, 1 glc inulin-type fructo-oligosaccharide) => 2 D-Fructose + D-glucose in the extracellular space. Beta-2-1 fructan degradation, extracellular (EC 3.2.1.65), no gene assigned.
- 4 H2O + Kestopentaose (4 fru, 1 glc inulin-type fructo-oligosaccharide) => 4 D-Fructose + D-glucose in the extracellular space. Beta-2-1 fructan degradation, extracellular (EC 3.2.1.65), no gene assigned.
- 3 H2O + Kestotetraose (3 fru, 1 glc inulin-type fructo-oligosaccharide) => 3 D-Fructose + D-glucose in the extracellular space. Beta-2-1 fructan degradation, extracellular (EC 3.2.1.65), no gene assigned.
- 169 H2O + Lichenin from Icelandic moss => 170 D-glucose in the extracellular space. Lichenin degradation, assumed extracellular (EC 3.2.1.73), no gene assigned.
- 14 H2O + laminarin (n=30 repeat units, beta -1,3 glc) => 15 Laminaribiose in the extracellular space. Laminarinase (extracellular) (EC 3.2.1.6), no gene assigned.
- H2O + Laminaribiose => 2 D-glucose in the extracellular space. laminaribiase (extracellular) (EC 3.2.1.6), no gene assigned.
- H2O + Stachyose <=> D-Galactose + Raffinose in the cytosol. a-galactosidase (stachyose) (EC 3.2.1.22), encoded by ERR1022301.contigs.RAST.CDS.929 or ERR1022301.contigs.RAST.CDS.2337 or ERR1022301.contigs.RAST.CDS.230 or ERR1022301.contigs.RAST.CDS.399 or ERR1022301.contigs.RAST.CDS.1935.
- H2O + Raffinose => D-Galactose + Sucrose in the cytosol. Raffinose galactohydrolase (EC 3.2.1.22), encoded by ERR1022301.contigs.RAST.CDS.230 or ERR1022301.contigs.RAST.CDS.2337 or ERR1022301.contigs.RAST.CDS.929 or ERR1022301.contigs.RAST.CDS.399 or ERR1022301.contigs.RAST.CDS.1935.
- H2O + Sucrose => D-Fructose + D-glucose in the cytosol. sucrose hydrolyzing enzyme (EC 3.2.1.26), no gene assigned.
- H2O + Raffinose => D-Fructose + Melibiose in the cytosol. raffinose hydrolyzing enzyme (EC 3.2.1.26), encoded by ERR1022301.contigs.RAST.CDS.334 or ERR1022301.contigs.RAST.CDS.2195.
- H2O + Melibiose => D-Galactose + D-glucose in the cytosol. a-galactosidase (melibiose) (EC 3.2.1.22), encoded by ERR1022301.contigs.RAST.CDS.399 or ERR1022301.contigs.RAST.CDS.929 or ERR1022301.contigs.RAST.CDS.2337 or ERR1022301.contigs.RAST.CDS.230 or ERR1022301.contigs.RAST.CDS.1935.

Genes: ERR1022301.contigs.RAST.CDS.1491, ERR1022301.contigs.RAST.CDS.1587, ERR1022301.contigs.RAST.CDS.399, ERR1022301.contigs.RAST.CDS.929, ERR1022301.contigs.RAST.CDS.2337, ERR1022301.contigs.RAST.CDS.230, ERR1022301.contigs.RAST.CDS.1935, ERR1022301.contigs.RAST.CDS.334, ERR1022301.contigs.RAST.CDS.2195

Subsystem: Plant polysaccharide degradation